Tetrahydrofolate biosynthesis in Amycolatopsis acidiphila

Class: Cofactor biosynthesis. Proteins placed by automatic annotation (unreviewed entries).

Sub-pathway: 2-amino-4-hydroxy-6-hydroxymethyl-7,8-dihydropteridine diphosphate from 7,8-dihydroneopterin triphosphate
Step 3 of 4: dihydroneopterin aldolase (EC 4.1.2.25). Genes: folB (FNH06_37245, A0A557ZS01)
  7,8-dihydroneopterin = 6-hydroxymethyl-7,8-dihydropterin + glycolaldehyde [RHEA:10540]
Step 4 of 4: 2-amino-4-hydroxy-6-hydroxymethyldihydropteridine diphosphokinase (EC 2.7.6.3). Genes: folK (FNH06_37250, A0A557ZS08)
  6-hydroxymethyl-7,8-dihydropterin + ATP = (7,8-dihydropterin-6-yl)methyl diphosphate + AMP + H(+) [RHEA:11412]

Not placed at a step:
Other members. Genes: folP (FNH06_05515, A0A558AKR6)
